Glycerophospholipid metabolism in Maritimibacter alkaliphilus HTCC2654

Class: Membrane lipid metabolism. Proteins placed by automatic annotation (unreviewed entries).

Member: glycerol-3-phosphate dehydrogenase [NAD(P)(+)] (EC 1.1.1.94); glycerol-3-phosphate dehydrogenase (NAD(+)) (EC 1.1.1.8). Genes: gpsA (RB2654_09699, A3VEJ6)
  sn-glycerol 3-phosphate + NAD(+) = dihydroxyacetone phosphate + NADH + H(+) [RHEA:11092]
  sn-glycerol 3-phosphate + NADP(+) = dihydroxyacetone phosphate + NADPH + H(+) [RHEA:11096]
Member: glycerol-3-phosphate dehydrogenase [NAD(P)(+)] (EC 1.1.1.94). Genes: RB2654_13059 (A3VCX9)
  sn-glycerol 3-phosphate + NADP(+) = dihydroxyacetone phosphate + NADPH + H(+) [RHEA:11096]
